Root structure development

Organism: Populus trichocarpa
Source: Plant Reactome R-PTI-9640032; GO: root development (GO:0048364)

Inferred computationally, by protein orthology, from the curated rice pathway; names of forms and residue numbers follow that pathway's proteins.

Part of: Vegetative structure development
Child pathways:
- Development of root hair
- Primary root development
- Crown root development
- Lateral root development
- Root elongation

Genes (sub-pathways included) (66): LOC112324966, LOC18093999, LOC18094430, LOC18096378, LOC18096468, LOC18097834, LOC18098973, LOC18099247, LOC18099317, LOC18100300, LOC18103082, LOC18104206, LOC18104437, LOC18105244, LOC18108657, LOC18111033, LOC18111294, LOC7454323, LOC7459949, LOC7459952, LOC7460657, LOC7461936, LOC7463721, LOC7465172, LOC7465625, LOC7467068, LOC7467415, LOC7468044, LOC7469365, LOC7469484, LOC7469592, LOC7470245, LOC7470679, LOC7470821, LOC7471130, LOC7472146, LOC7472465, LOC7472530, LOC7473446, LOC7474386, LOC7474609, LOC7475044, LOC7475101, LOC7475950, LOC7477030, LOC7477866, LOC7478008, LOC7478176, LOC7479205, LOC7480000, LOC7480100, LOC7480895, LOC7483644, LOC7484589, LOC7486843, LOC7487456, LOC7488012, LOC7489491, LOC7490003, LOC7490334, LOC7491325, LOC7495502, LOC7496130, LOC7497860, LOC7498041, Potri.010G064700.v4.1